Organism: Clostridium senegalense. Proteins placed by automatic annotation (unreviewed entries).

Sub-pathway: malonyl-CoA from acetyl-CoA
Step 1 of 1: biotin carboxylase (EC 6.3.4.14). Genes: G3M99_05615 (A0A6M0H0P9)
  N(6)-biotinyl-L-lysyl-[protein] + hydrogencarbonate + ATP = N(6)-carboxybiotinyl-L-lysyl-[protein] + ADP + phosphate + H(+) [RHEA:13501]
Step 1 of 1: acetyl-CoA carboxytransferase (EC 2.1.3.15). Genes: accD (G3M99_05610, A0A6M0H168), accA (G3M99_05605, A0A6M0H294)
  N(6)-carboxybiotinyl-L-lysyl-[protein] + acetyl-CoA = N(6)-biotinyl-L-lysyl-[protein] + malonyl-CoA [RHEA:54728]

Pathway: malonyl-CoA biosynthesis (lipid metabolism) in Clostridium senegalense.
